Pathway: Benzoate degradation - Actinosynnema mirum
KEGG pathway ami00362
Organism: Actinosynnema mirum (Prokaryotes > Bacteria > Actinomycetota > Actinosynnema)
The steps and any description are KEGG's general ones. This genome's genes are matched to them by orthology.
Class: Metabolism > Xenobiotics biodegradation and metabolism

## Reactions
  2-Oxo-2,3-dihydrofuran-5-acetate => 3-Oxoadipate. 2-Oxo-2,3-dihydrofuran-5-acetate + H2O <=> 3-Oxoadipate (R02991, EC 3.1.1.24). Catalysed by 3-oxoadipate enol-lactonase: Amir_5083.
  2-Hydroxymuconate <=> gamma-Oxalocrotonate (R03966, EC 5.3.2.6). Catalysed by 4-oxalocrotonate tautomerase: Amir_3312.
  3-Oxoadipyl-CoA => Succinyl-CoA + Acetyl-CoA. Succinyl-CoA + Acetyl-CoA <=> CoA + 3-Oxoadipyl-CoA (R00829, EC 2.3.1.16). Catalysed by acetyl-CoA acyltransferase: Amir_1544.
  3,4-Dihydroxybenzoate => 3-Carboxy-cis,cis-muconate. 3,4-Dihydroxybenzoate + Oxygen <=> 3-Carboxy-cis,cis-muconate (R01631, EC 1.13.11.3). Catalysed by protocatechuate 3,4-dioxygenase, alpha subunit: Amir_5084; protocatechuate 3,4-dioxygenase, beta subunit: Amir_5085.
  2-Carboxy-2,5-dihydro-5-oxofuran-2-acetate <=> 2-Oxo-2,3-dihydrofuran-5-acetate. 2-Carboxy-2,5-dihydro-5-oxofuran-2-acetate <=> 2-Oxo-2,3-dihydrofuran-5-acetate + CO2 (R03470, EC 4.1.1.44). Catalysed by 4-carboxymuconolactone decarboxylase: Amir_5081.
  4-Hydroxybenzoate <=> 3,4-Dihydroxybenzoate. 4-Hydroxybenzoate + Oxygen + NADPH + H+ <=> 3,4-Dihydroxybenzoate + NADP+ + H2O (R01298, EC 1.14.13.2). Catalysed by p-hydroxybenzoate 3-monooxygenase: Amir_5420.
  3-Hydroxypimeloyl-CoA => 3-Oxopimeloyl-CoA. 3-Hydroxypimeloyl-CoA + NAD+ <=> 3-Oxopimeloyl-CoA + NADH + H+ (R05305, EC 1.1.1.35). Catalysed by 3-hydroxyacyl-CoA dehydrogenase / enoyl-CoA hydratase / 3-hydroxybutyryl-CoA epimerase: Amir_4372, Amir_5669.
  3-Oxopimeloyl-CoA => Glutaryl-CoA. 3-Oxopimeloyl-CoA + CoA <=> Glutaryl-CoA + Acetyl-CoA (R05586, EC 2.3.1.16). Catalysed by acetyl-CoA acyltransferase: Amir_1544.
  Crotonoyl-CoA => (S)-3-Hydroxybutanoyl-CoA. (S)-3-Hydroxybutanoyl-CoA <=> Crotonoyl-CoA + H2O (R03026, EC 4.2.1.17). Catalysed by enoyl-CoA hydratase: Amir_6065, Amir_6663; 3-hydroxyacyl-CoA dehydrogenase / enoyl-CoA hydratase / 3-hydroxybutyryl-CoA epimerase: Amir_4372, Amir_5669.
  (S)-3-Hydroxybutanoyl-CoA => Acetoacetyl-CoA. (S)-3-Hydroxybutanoyl-CoA + NADP+ <=> Acetoacetyl-CoA + NADPH + H+ (R01976, EC 1.1.1.157). Catalysed by 3-hydroxybutyryl-CoA dehydrogenase: Amir_0610, Amir_2073.
  Acetoacetyl-CoA => Acetyl-CoA. 2 Acetyl-CoA <=> CoA + Acetoacetyl-CoA (R00238, EC 2.3.1.16, 2.3.1.9). Catalysed by acetyl-CoA C-acetyltransferase: Amir_0699, Amir_4371, Amir_5668, Amir_6104, Amir_6972; acetyl-CoA acyltransferase: Amir_1544.
  Resorcinol => Benzene-1,2,4-triol. Resorcinol + FADH2 + Oxygen <=> Benzene-1,2,4-triol + FAD + H2O (R11348, EC 1.14.14.27). Catalysed by resorcinol 4-hydroxylase (FADH2): Amir_4707.

## Compounds on the reference map, across all species
Pyruvate; Acetyl-CoA; Oxaloacetate; Acetaldehyde; Catechol; Succinyl-CoA; Phenol; 4-Hydroxybenzoate; Benzoate; 2,3-Dihydroxybenzoate; 3,4-Dihydroxybenzoate; Acetoacetyl-CoA; Benzoyl-CoA; Glutaryl-CoA; Hydroquinone; 3-Hydroxybenzoate; 2-Hydroxy-2,4-pentadienoate; 2,5-Dihydroxybenzoate; 2-Hydroxymuconate semialdehyde; 3-Oxoadipate; Crotonoyl-CoA; Pimeloyl-CoA; (S)-3-Hydroxybutanoyl-CoA; 3-Carboxy-cis,cis-muconate; 2-Carboxy-2,5-dihydro-5-oxofuran-2-acetate; Benzene; Resorcinol; 2-Maleylacetate; 3-Oxoadipyl-CoA; Glutaconyl-1-CoA; cis,cis-Muconate; 2-Hydroxymuconate; 4-Methoxybenzoate; Benzene-1,2,4-triol; 4-Hydroxybenzoyl-CoA; gamma-Oxalocrotonate; 2-Oxo-2,3-dihydrofuran-5-acetate; 4-Hydroxy-2-oxopentanoate; 2-Pyrone-4,6-dicarboxylate; 3-Hydroxy-cis,cis-muconate; 4-Oxocyclohexanecarboxylate; cis-1,2-Dihydrobenzene-1,2-diol; 4-Carboxy-4-hydroxy-2-oxoadipate; (1E,3E)-4-Hydroxybuta-1,3-diene-1,2,4-tricarboxylate; trans-4-Hydroxycyclohexanecarboxylate; (1E)-4-Oxobut-1-ene-1,2,4-tricarboxylate; 3-Carboxy-2-hydroxymuconate semialdehyde; 4-Carboxy-2-hydroxymuconate semialdehyde; 3-Carboxy-2,5-dihydro-5-oxofuran-2-acetate; 2-Hydroxy-2-hydropyrone-4,6-dicarboxylate; Parapyruvate; 4-Methylene-2-oxoglutarate; (1R,6S)-1,6-Dihydroxycyclohexa-2,4-diene-1-carboxylate; Cyclohexa-1,5-diene-1-carbonyl-CoA; 2-Aminobenzenesulfonate; 3-Sulfocatechol; 3-Hydroxypimeloyl-CoA; 3-Oxopimeloyl-CoA; 6-Carboxyhex-2-enoyl-CoA; 6-Hydroxycyclohex-1-ene-1-carbonyl-CoA; Cyclohexa-2,5-diene-1-carbonyl-CoA; Cyclohexa-1,4-diene-1-carbonyl-CoA; Cyclohex-1-ene-1-carbonyl-CoA; 2-Hydroxycyclohexane-1-carbonyl-CoA; 2-Oxocyclohexane-1-carbonyl-CoA; 6-Oxocyclohex-1-ene-1-carbonyl-CoA; Cyclohexane-1-carboxylate; Cyclohexane-1-carbonyl-CoA; 5-Carboxy-2-pentenoyl-CoA; (S)-5-Oxo-2,5-dihydrofuran-2-acetate; 3,4-Didehydroadipyl-CoA; 3,4-Didehydroadipyl-CoA semialdehyde; 2,3-Epoxy-2,3-dihydrobenzoyl-CoA; 2,6-Dihydroxybenzoate; cis-4-Hydroxycyclohexane-1-carboxylate; 4-Oxocyclohex-2-ene-1-carboxylate; 4-Oxocyclohex-2,5-dienecarboxylate

## Related pathways
  Glycolysis / Gluconeogenesis; Citrate cycle (TCA cycle); Tyrosine metabolism; Phenylalanine metabolism; Chlorocyclohexane and chlorobenzene degradation; Aminobenzoate degradation; Folate biosynthesis
